# RNA degradation - Enterococcus hirae
KEGG pathway ehr03018
Organism: Enterococcus hirae (Prokaryotes > Bacteria > Bacilli > Enterococcus)
Projected from a reference pathway through KEGG orthologs, so not all of it need apply to this organism.
Class: Genetic Information Processing > Folding, sorting and degradation

The correct processing, quality control and turnover of cellular RNA molecules are critical to many aspects in the expression of genetic information. In eukaryotes, two major pathways of mRNA decay exist and both pathways are initiated by poly(A) shortening of the mRNA. In the 5' to 3' pathway, this is followed by decapping which then permits the 5' to 3' exonucleolytic degradation of transcripts. In the 3' to 5' pathway, the exosome, a large multisubunit complex, plays a key role. The exosome exists in archaeal cells, too. In bacteria, endoribonuclease E, a key enzyme involved in RNA decay and processing, organizes a protein complex called degradosome. RNase E or R interacts with the phosphate-dependent exoribonuclease polynucleotide phosphorylase, DEAD-box helicases, and additional factors in the RNA-degrading complex.

Genes:
EHR_08405: enolase [K01689; EC 4.2.1.11]
EHR_04000: polynucleotide phosphorylase/polyadenylase [K00962; EC 2.7.7.8]
EHR_08460: ribonuclease R [K12573; EC 3.1.13.1]
EHR_03905: DEAD-box ATP dependent DNA helicase [K05592; EC 5.6.2.7]
EHR_12805: ATP-dependent DNA helicase RecQ [K03654; EC 5.6.2.4]
EHR_13575: ATP-dependent DNA helicase RecQ [K03654; EC 5.6.2.4]
rho (EHR_07880): transcription termination factor Rho [K03628]
EHR_05565: HD/KH domain-containing protein [K18682; EC 3.1.-.-]
EHR_07510: metallo-beta-lactamase superfamily protein [K12574; EC 3.1.-.-]
EHR_07785: metallo-beta-lactamase superfamily protein [K12574; EC 3.1.-.-]
EHR_14015: 6-phosphofructokinase [K00850; EC 2.7.1.11]
EHR_10570: dnak protein [K04043]
EHR_02250: chaperonin, 60 kDa [K04077; EC 5.6.1.7]
EHR_01485: hypothetical protein
